Glycolysis / Gluconeogenesis in unclassified Coprococcus (metagenomic species pangenome msp_0989)
Subsystem of Gut microbiome atlas model msp_0989, a genome-scale metabolic model of unclassified Coprococcus (metagenomic species pangenome msp_0989). It holds 22 reactions.
The model file names no subsystems; reactions are grouped by the subsystem or pathway that their identifiers have in BiGG, VMH, KEGG or MetaCyc, so a group may be only a fragment of its pathway.

1. Acetate:CoA ligase (AMP-forming) (rxn00175), EC 6.2.1.1
   ATP + CoA + Acetate + H+ -> PPi + AMP + Acetyl-CoA  (cytosol)

2. acetyl-CoA:enzyme N6-(dihydrolipoyl)lysine S-acetyltransferase (rxn01871), EC 2.3.1.12
   Acetyl-CoA + Dihydrolipoamide <-> CoA + S-Acetyldihydrolipoamide  (cytosol)

3. ATP:oxaloacetate carboxy-lyase (transphosphorylating) (rxn00247), EC 4.1.1.49
   ATP + Oxaloacetate + H+ -> ADP + CO2 + Phosphoenolpyruvate  (cytosol)

4. ATP:pyruvate O2-phosphotransferase (rxn00148), EC 2.7.1.40
   ADP + Phosphoenolpyruvate -> ATP + Pyruvate  (cytosol)

5. pyruvate:thiamin diphosphate acetaldehydetransferase (rxn00011), EC 1.2.4.1, 2.2.1.6, 4.1.1.1
   Pyruvate + TPP + H+ -> CO2 + 2-Hydroxyethyl-ThPP  (cytosol)

6. pyruvate:ferredoxin 2-oxidoreductase (CoA-acetylating) (rxn13974), EC 1.2.7.1
   CoA + Pyruvate + 2 Oxidizedferredoxin -> CO2 + Acetyl-CoA + 2 H+ + 2 Reducedferredoxin  (cytosol)

7. 2-Phospho-D-glycerate hydro-lyase (rxn00459), EC 4.2.1.11
   2-Phospho-D-glycerate <-> H2O + Phosphoenolpyruvate  (cytosol)

8. GTP:oxaloacetate carboxy-lyase (transphosphorylating) (rxn00305), EC 4.1.1.32
   Oxaloacetate + GTP + H+ -> CO2 + GDP + Phosphoenolpyruvate  (cytosol)

9. ITP:oxaloacetate carboxy-lyase (transphosphorylating) (rxn00519), EC 4.1.1.32
   Oxaloacetate + H+ + ITP -> CO2 + Phosphoenolpyruvate + IDP  (cytosol)

10. Ethanol:NAD+ oxidoreductase (rxn00543), EC 1.1.1.1, 1.1.1.71
   NAD + Ethanol <-> NADH + H+ + Acetaldehyde  (cytosol)

11. alpha-D-Glucose 1-phosphate 1,6-phosphomutase (rxn00704), EC 5.4.2.2, 5.4.2.5
   Glucose-1-phosphate <-> D-glucose-6-phosphate  (cytosol)

12. alpha-D-Glucose 6-phosphate ketol-isomerase (rxn01977), EC 5.1.3.15, 5.3.1.9
   D-glucose-6-phosphate <-> beta-D-Glucose 6-phosphate  (cytosol)

13. beta-D-Glucose 6-phosphate ketol-isomerase (rxn02380), EC 5.3.1.9
   beta-D-Glucose 6-phosphate <-> D-fructose-6-phosphate  (cytosol)

14. D-Glyceraldehyde-3-phosphate ketol-isomerase (rxn00747), EC 5.3.1.1
   Glyceraldehyde3-phosphate <-> Glycerone-phosphate  (cytosol)

15. D-glyceraldehyde 3-phosphate:NADP+ oxidoreductase (rxn00779), EC 1.2.1.9
   H2O + NADP + Glyceraldehyde3-phosphate -> NADPH + 2 H+ + 3-Phosphoglycerate  (cytosol)

16. 2-Phospho-D-glycerate 2,3-phosphomutase (rxn01106), EC 5.4.2.1, 5.4.2.4
   2-Phospho-D-glycerate <-> 3-Phosphoglycerate  (cytosol)

17. D-Glyceraldehyde-3-phosphate:NAD+ oxidoreductase(phosphorylating) (rxn00781), EC 1.2.1.12, 1.2.1.13, 1.2.1.59
   NAD + Phosphate + Glyceraldehyde3-phosphate <-> NADH + 1,3-Bisphospho-D-glycerate  (cytosol)

18. ATP:3-phospho-D-glycerate 1-phosphotransferase (rxn01100), EC 2.7.2.3
   ADP + 1,3-Bisphospho-D-glycerate -> ATP + H+ + 3-Phosphoglycerate  (cytosol)

19. alpha-D-Glucose 1-epimerase (rxn01171), EC 5.1.3.3
   D-Glucose <-> beta-D-Glucose  (cytosol)

20. ATP:D-glucose 6-phosphotransferase (rxn01169), EC 2.7.1.1, 2.7.1.2
   ATP + beta-D-Glucose -> ADP + beta-D-Glucose 6-phosphate  (cytosol)

21. Arbutin 6-phosphate glucohydrolase (rxn03481), EC 3.2.1.86
   H2O + Arbutin-6P -> Quinol + beta-D-Glucose 6-phosphate  (cytosol)

22. Salicin 6-phosphate glucohydrolase (rxn03482), EC 3.2.1.86
   H2O + Salicin-6P -> beta-D-Glucose 6-phosphate + Saligenin  (cytosol)